# Inositol phosphate metabolism - Robertmurraya phoenicis
KEGG pathway rpho00562
Organism: Robertmurraya phoenicis (Prokaryotes > Bacteria > Bacilli > Robertmurraya)
Genes are placed on KEGG's reference pathway by orthology. The organism may not use every step.
Only part of this genome's gene assignments is listed here.
Class: Metabolism > Carbohydrate metabolism

Reactions:
Glycerone phosphate => D-Glyceraldehyde 3-phosphate. D-Glyceraldehyde 3-phosphate <=> Glycerone phosphate (R01015, EC 5.3.1.1). Catalysed by triosephosphate isomerase (TIM): tpiA (AA0X71_03370).
